leucopelargonidin and leucocyanidin biosynthesis

Organism: Oryza glaberrima
Source: OglaberrimaCyc enzyme list, placed on PMN pathways by enzyme name (computationally predicted pathway/genome database)

Identifier: PWY1F-823
Pathway class: Leucoanthocyanidin (flavan-3,4-diols) Biosynthesis
Linked pathways: proanthocyanidins biosynthesis from flavanols -> anthocyanin biosynthesis; (2R,3S,4S)-leucocyanidin -> proanthocyanidins biosynthesis from flavanols -> anthocyanin biosynthesis; (2R,3S,4S)-leucopelargonidin -> proanthocyanidins biosynthesis from flavanols -> anthocyanin biosynthesis; (+)-dihydrokaempferol -> flavonoid biosynthesis; (2S)-naringenin -> flavonoid biosynthesis
Evidence in the reference record: experimental
References: PMID 12828368, 12435592, 15720617, 11402179, 11287230, 10504566, 10536025, 8223617, 8685272, 11030432

Summary (from the reference record of this pathway):
General background: Leucoanthocyanidins such as leucopelargonidin and leucocyanidin are colorless intermediates in the biosynthetic course to build up the corresponding colored anthocyanins (anthocyanin biosynthesis) [PMID 12828368]. Leucoanthocyanidins are compounds at a branch-point embedded in that metabolic sequence. They either can be oxidized to form anthocyanins or can be reduced to serve as precursors for catechins and proanthocyanins (proanthocyanidins biosynthesis from flavanols) [PMID 12435592] [PMID 15720617]. As such leucoanthocyanidins represent an important regulatory point to feed a range of flavonoid subclasses of diverse biological properties [PMID 11402179]. Flavonoids are extensively modified by a number of reactions such as hydroxylation, methylation, glycosylation and acylation. The hydroxylation of the flavonoid B-ring at the 3',4' or 5' position leads to a variety of flavonoids contributing to different colors of flowers and seeds [PMID 11287230]. The monohydroxylated leucopelargonidin and the dihydroxylated leucocyanidin give rise to anthocyanins adding red/pink colors to a broad variety of plants, including Arabidopsis thaliana [PMID 10504566] [PMID 10536025]. About the pathway: Leucopelargonidin and leucocyanidin derive from dihydrokaempferol and dihydroquercetin, respectively which, in turn are either formed by a Fe2+/oxoglutarate-dependent hydroxylation of naringenin to generate dihydrokaempferol and eriodictyol to make dihydroquercetin [PMID 8223617] [PMID 8685272] or a cytochrome P450-dependent monooxygenase (flavonoid 3'hydroxylase) which hydroxylates dihydrokaempferol to form dihydroquercetin [PMID 11030432]. The discernible step in the biosynthetic route towards leucoanthocyanidins is the stereospecific reduction of (2R,3R)-dihydroflavonols carried out by dihydroflavonol 4-reductase. The enzyme exhibits a pronounced substrate specificity which determines a visible pattern of anthocyanins, catechins and proanthocyanidins indicative for certain species [PMID 12435592]. The lack of the B-ring modifying enzyme flavonoid 3',5'-hydroxylase catalyzing the formation of 3',4',5'-pentahydroxylated compounds and derivatives thereof (e.g. dihydromyricetin) in Arabidopsis [PMID 10536025] prevents the biosynthesis of the glucosylated anthocyanidins delphinidin, petunidin and malvidin, contributing to the blue/violet colors in plants (compare leucodelphinidin biosynthesis).

Steps:
1. (+)-dihydrokaempferol + NADPH + dioxygen => (+)-taxifolin + NADP+ + H2O (EC 1.14.13.21; RXN-525)
   enzyme: flavonoid 3'-monooxygenase, encoded by ORGLA07G0223900, ORGLA06G0264200, ORGLA11G0117100, ORGLA10G0045600, ORGLA10G0046200, ORGLA09G0168100, ORGLA09G0134300, ORGLA09G0088800, ORGLA09G0089000, ORGLA09G0089100, ORGLA09G0089200, ORGLA03G0235900, ORGLA09G0023700, ORGLA08G0148800, ORGLA07G0090400, ORGLA10G0161500, ORGLA08G0218500
2. (2S)-eriodictyol + dioxygen + 2-oxoglutarate => (+)-taxifolin + CO2 + succinate (EC 1.14.11.9; RXN-7775)
   no enzyme is linked to this step in the database
3. (+)-taxifolin + NADPH + 2 H+ => (2R,3S,4S)-leucocyanidin + NADP+ (EC 1.1.1.219; RXN-600)
   enzyme: dihydroflavonol 4-reductase, encoded by ORGLA06G0264800, ORGLA12G0177900, ORGLA07G0163800, ORGLA06G0192400, ORGLA06G0192500, ORGLA01G0181600, ORGLA01G0193000
   follows step 1
4. (+)-dihydrokaempferol + NADPH + H+ => (2R,3S,4S)-leucopelargonidin + NADP+ (EC 1.1.1.219; DIHYDROKAEMPFEROL-4-REDUCTASE-RXN)
   no enzyme is linked to this step in the database

Genes (24): ORGLA07G0223900, ORGLA06G0264200, ORGLA11G0117100, ORGLA10G0045600, ORGLA10G0046200, ORGLA09G0168100, ORGLA09G0134300, ORGLA09G0088800, ORGLA09G0089000, ORGLA09G0089100, ORGLA09G0089200, ORGLA03G0235900, ORGLA09G0023700, ORGLA08G0148800, ORGLA07G0090400, ORGLA10G0161500, ORGLA08G0218500, ORGLA06G0264800, ORGLA12G0177900, ORGLA07G0163800, ORGLA06G0192400, ORGLA06G0192500, ORGLA01G0181600, ORGLA01G0193000
